# Cell wall organisation > pectin > rhamnogalacturonan I > modification and degradation > beta-galactosidase (BGAL)

Organism: Brachypodium distachyon
Source: MapMan bin assignment (PLAZA 5.0)

Genes assigned to this bin (12):
- Bradi2g24670
- LOC100828384 (beta-galactosidase 8)
- LOC100828727 (beta-galactosidase 15)
- LOC100830971 (beta-galactosidase 6)
- LOC100831351 (beta-galactosidase 11)
- LOC100832280 (beta-galactosidase 5)
- LOC100832421 (beta-galactosidase 9)
- LOC100838778 (beta-galactosidase 2)
- LOC100839503 (beta-galactosidase 13)
- LOC100841567 (beta-galactosidase 12)
- LOC100842758 (beta-galactosidase 4)
- LOC100845815 (beta-galactosidase 1)

Identifier: 21.3.2.2.3
Parent bin: Cell wall organisation > pectin > rhamnogalacturonan I > modification and degradation
